Organism: Triticum aestivum
Source: PlantRegMap (part 8 of 8)

Genes with the motif in their promoter, continued:
TRAES3BF030100050CFD_g, Traes_4BS_CB673DE9E, Traes_4AL_E44957DDF, Traes_2BL_E850CB451, Traes_7DL_AE908DFB1, Traes_4DL_532536E00, Traes_5BL_3AE0C5311, Traes_2AS_BD969C86A, Traes_1AS_985BB33A1, Traes_1BS_3E425BF7A1, EPlTAEG00000007399, Traes_2AL_1903AA73E, Traes_2BL_2FFAEB4A3, Traes_6BS_164489154, Traes_2BL_B633F30FC, Traes_4AL_1159F9192, Traes_1DL_8A3DD74A8, TRAES3BF082800020CFD_g, Traes_5BL_72579DBC0, TRAES3BF029600030CFD_g, Traes_2BS_8A2DCF21F, Traes_2BL_356EFF2B9, Traes_1DS_DD328EC7D, TRAES3BF082800160CFD_g, Traes_6AL_FF1508B19,
Traes_2BS_AF9A27FE3, TRAES3BF151100020CFD_g, TRAES3BF047300040CFD_g, EPlTAEG00000002931, Traes_7DS_86586E87F, Traes_5BL_C503B8BA9, Traes_4BS_B924E6BC4, Traes_2DS_E1537CBD1, Traes_7DL_9665F0706, Traes_3AS_84C1AD7F2, Traes_5BL_10122018D, Traes_4DS_6C4F73D6F, Traes_2AL_57B2ACCC0, Traes_2DL_FEA38CB04, Traes_5BL_AAC9C7238, EPlTAEG00000000685, TRAES3BF011700080CFD_g, Traes_7BS_4B3521967, Traes_2BS_F7DCC979B, Traes_2AL_02A33DC90, Traes_2BL_6A6D40B90, Traes_6DL_3CC592FDB, Traes_6DL_502CF6461, Traes_7DL_5968FA56C, Traes_7AL_7B5BA5BB3,
Traes_4DS_A903AA984, Traes_4DS_477608CF9, Traes_6DL_5DE35B12C, TRAES3BF103000010CFD_g, Traes_4BS_D32ECF9B3, Traes_1BL_EEB8BBB6B, Traes_7DS_854130A78, Traes_1AL_AE441D736, Traes_7DS_E5EC5D7FA, Traes_6AL_FD7E876FF, Traes_4DS_256AB6665, Traes_4AS_85117AA8B, Traes_2BL_9CF509F8E, Traes_5DL_53D0B5EED, Traes_1AL_F33489A57, Traes_3DL_4FAB293CD, Traes_4BS_41F3F632F, Traes_4BL_9870DCF30, Traes_1BS_2B20E79A8, Traes_5AL_CC84CBCD1, TRAES3BF077200060CFD_g, Traes_6DL_8441D575B, Traes_4DL_24ACCB473, Traes_4BL_4887D6312, Traes_2AL_FB577E7A3,
Traes_4AS_BF07113EE, EPlTAEG00000004113, Traes_4DS_5AAF38D73, Traes_4AS_2B351DA61, Traes_1AL_67881C38D, Traes_6DL_A93FDD511, Traes_7AS_ECE4D94701, Traes_4AS_DAD8FB0D2, Traes_7AL_BFBB2AD1E, Traes_7DL_2F52DA66F, Traes_3AL_164833F99, TRAES3BF052700200CFD_g, Traes_4AL_FEFC21AAB, Traes_3AL_A4D87B4C2, Traes_2DS_8385DDCDC, Traes_4DL_8D4FAEDD9, Traes_4AL_668E51F15, Traes_5DL_C3B688FE2, Traes_7DS_820643E76, EPlTAEG00000007686, Traes_6DL_BAD97D4EC, Traes_4DL_55503B3CD, TRAES3BF058500020CFD_g, Traes_3DS_020ECB7E9, Traes_5DS_3DD5E3FE2,
TRAES3BF058400080CFD_g, TRAES3BF101600050CFD_g, Traes_2BL_8A0970FD9, Traes_4DS_D1563B44E, Traes_1BS_CDAE82BB5, TRAES3BF026100040CFD_g, TRAES3BF022400010CFD_g, Traes_7DL_9CB5956DB, Traes_2AL_C4FD0F855, Traes_5BS_60FAB49FB, Traes_2AL_36868A902, EPlTAEG00000007749, TRAES3BF117200050CFD_g, Traes_1DL_7F180BC11, Traes_3DL_FE8E582E5, Traes_7DS_9B1872FDB, Traes_7DL_2DEB485C7, Traes_4AL_ABB3BB09F, Traes_2BS_1E88E202F, Traes_4DL_AE32AFE05, Traes_2BL_CE8450188, Traes_7AL_0969B1A46, Traes_7AS_778F86CFE, Traes_5BS_DA5941467, Traes_7DL_7CAF8712F,
EPlTAEG00000003605, TRAES3BF060200030CFD_g, Traes_2DS_0C06DC519, Traes_6DL_22D41559D, TRAES3BF064900030CFD_g, Traes_5DL_8EE2C14D4, Traes_4BL_ACC8ED9AA1, TRAES3BF117100150CFD_g, Traes_5BL_3C7834F93, EPlTAEG00000005798, Traes_2AL_EEA7D6D9F, Traes_5BL_5954636051, EPlTAEG00000004124, Traes_2BL_5D5DCD68E, Traes_5BL_97DA1489C1, EPlTAEG00000001255, Traes_6BL_A0879077D, EPlTAEG00000000869, Traes_6DS_8436285E5, Traes_2BL_FC2924B96, Traes_4AL_5E7F93445, Traes_7DS_8908B158C, Traes_6AS_A3A4E4DFC, Traes_4AL_7C855931B, TRAES3BF066100100CFD_g,
Traes_2AL_353519FC6, Traes_6BL_45C6C9BA1, Traes_4AS_0A784420F, Traes_6AL_D6553A9CA, Traes_2BL_F56A61969, Traes_5DL_8629EC029, Traes_1BL_E1D67F877, Traes_1BS_C988E7F94, EPlTAEG00000008778, Traes_1BL_9BB5D5965, Traes_2BL_4A2A0F3A2, Traes_4AL_C44219A44, Traes_7AL_FB86BD67D, Traes_6AS_34B9AB1E2, Traes_2DS_DF725BE03, EPlTAEG00000000256, EPlTAEG00000001894, Traes_7BS_CFB37EE49, Traes_6DS_E72E5DE3F, TRAES3BF042900020CFD_g, Traes_1DS_D2009AEB8, EPlTAEG00000002643, Traes_6AS_EEEC60A4E, Traes_4BS_2933E45B2, Traes_4AS_DA6382E64,
Traes_1AL_C5D62B4CF, Traes_4DS_45749D7DD, Traes_4DS_D2860A215, Traes_4AL_39EBA159D, Traes_5AL_4D6CEE175, Traes_6DL_F2CADEFF6, Traes_2BS_9026A429E, Traes_1AS_41C91295B, EPlTAEG00000009560, Traes_4DS_7A20FF42F, Traes_5DS_D9B2B5A0D1, Traes_7DL_A7A759033, Traes_2BL_FDFA55060, Traes_2DS_3C3A2A12A, Traes_5BL_42238ABE0, Traes_2AL_4B653D002, TRAES3BF182300010CFD_g, Traes_5BL_D1386D620, Traes_4AS_BD5824F0C, Traes_5DL_F63E3A4BE, Traes_6AS_36EAEADDD, Traes_1BL_79991B1BB, Traes_6DL_BFC6B5E7C, Traes_6AL_96DC2AECE, Traes_2AS_E158810C6,
TRAES3BF082600040CFD_g, Traes_7BL_DF4C76175, Traes_2BL_FF6ACBE11, EPlTAEG00000001948, Traes_6DL_D9A94A0F1, Traes_5DL_84F15233E, Traes_5BS_360DD5644, Traes_4DS_AA5BE33EC, Traes_5BL_579A6892D, TRAES3BF032400070CFD_TG, EPlTAEG00000010084, TRAES3BF074900010CFD_g, TRAES3BF008700030CFD_g, Traes_1DS_5B35A693E, Traes_2DL_892F83E0B, Traes_5BL_13B5BB344, Traes_3DS_6B271B570, Traes_3DS_4CECF691D, Traes_2BL_889340F43, Traes_2BL_DD382EF96, Traes_6AL_4ACB2738B, Traes_6DS_EFEBC476A, Traes_6AL_0E17312C4, Traes_7DL_D0075B3DA, Traes_2BL_7F1BCE5A0,
Traes_7DS_EFB144315, TRAES3BF016200130CFD_g, Traes_4BS_17861F122, Traes_2BS_E71D2B3EE, TRAES3BF091800050CFD_g, TRAES3BF032000050CFD_g, EPlTAEG00000006183, Traes_6BL_8E27002C6, Traes_1BL_82AAF9AC3, Traes_6BL_EF91BC921, Traes_5BL_A3C5D7C90, Traes_5BL_1BC25D0F3, Traes_5BL_06912B45B, Traes_5AL_6AA772AFA, Traes_2AL_48CED2405, EPlTAEG00000008301, TRAES3BF114800010CFD_g, EPlTAEG00000008789, Traes_6DS_850F8193A, EPlTAEG00000008854, Traes_2DS_8DCB85D1D, Traes_2BS_93359C350, Traes_2AS_4E6023A41, Traes_5DL_DD542B202, Traes_1AL_9A83449C2,
Traes_4BL_3EFFEDE44, Traes_4AL_85A7C60F9, Traes_1AS_762143EB0, Traes_7DL_45EB0785F, Traes_5DL_A552ACFAF, Traes_1AS_0B93DEE0B, TRAES3BF021100090CFD_g, Traes_6AS_4AE6E4A0D, Traes_4DL_967152326, Traes_6AL_BA6465E821, Traes_4BL_DA0FD1C1C, Traes_6DS_00BE14814, Traes_7AS_5D70E133C, Traes_6DL_244C908B5, TRAES3BF013700050CFD_g, TRAES3BF092600050CFD_g, Traes_2AS_AFA56788E, Traes_2BS_0FF4C3DD0, Traes_6AL_8612368D3, TRAES3BF091200050CFD_g, Traes_3B_CD8232E8F, Traes_4AS_DAF07B951, Traes_6AS_901774D0F, Traes_1BS_F5534777D, Traes_1AS_DC73D9CFE,
Traes_4DS_7DF55BA13, Traes_3AS_9F36BF015, TRAES3BF099900070CFD_g, Traes_4BS_AE037BE90, Traes_6AL_95D25737E, TRAES3BF073500010CFD_g, Traes_1AS_7ED1FE2E2, TRAES3BF012600010CFD_g, Traes_6BS_4C1256D0E, Traes_7DL_F8DAE8354, TRAES3BF053700010CFD_g, Traes_4BL_D01E3A8D7, Traes_4AL_39D319FBC, Traes_5DL_2196AFF0C, TRAES3BF020200110CFD_g, Traes_6DL_BC91B5A5E, Traes_1DS_403E0E1EE, Traes_1AL_248F9075E, Traes_7DL_1AD9A3E8D, Traes_7DL_DF4C76175, Traes_6AS_82E71251F, Traes_3AL_0FFDB21D6, Traes_5DL_431CCA490, Traes_2DL_96CDCFCC2, Traes_7DL_7122E546D,
Traes_2DS_CEAF01909, Traes_3AL_7F2B43187, TRAES3BF112400010CFD_g, Traes_3AS_F5534777D, Traes_1BL_C202F3DE1, Traes_1DS_365934D34, Traes_2AS_3A4273794, Traes_4BL_1C4500370, Traes_2AL_86C48278D, Traes_2BS_DC6D0B81A, Traes_5DL_F5063699D, Traes_5BL_1BB96F22D, Traes_2AS_44A499261, Traes_1BL_9ABA43727, Traes_1BL_C2A51AB80, Traes_4BL_D0075B3DA, EPlTAEG00000008773, Traes_1BS_46B22F7E0, Traes_2BL_F95883F5B, EPlTAEG00000000636, Traes_2BL_F9F0350F3, Traes_6BS_32AE3B31C, Traes_3AL_231D9596A, Traes_3AS_F4A6574D2, Traes_2DS_2FAFF7235,
Traes_1DL_AF4C1F109, Traes_7DL_21A260D0C, Traes_3DL_794B10D16, Traes_6BS_9026A429E, Traes_1BL_858B71505, TRAES3BF050800250CFD_g, Traes_2AS_92AF689531, Traes_6BL_9ACF2DC77, Traes_4BS_10C7DD0FD, Traes_2AL_57DBE964F, Traes_6BS_3CA3948CC, EPlTAEG00000004765, Traes_1AS_79B473085, TRAES3BF044200220CFD_g, Traes_3AL_5E3C85CED, Traes_4AS_97A5D8F2B, Traes_1AL_638400FD51, Traes_1AS_DDCFD17E5, Traes_7BL_5506B56C0, EPlTAEG00000002917, Traes_2DL_BDCEF4AC9, Traes_6DS_FD90D1145, Traes_5BS_7147F1AEC, Traes_1DL_7DFADD18F, TRAES3BF010400460CFD_g,
EPlTAEG00000000597, Traes_4AL_A12001492, Traes_1DS_2C5C37DF9, Traes_4AS_D45DE38D0, Traes_5BS_E240EA583, Traes_2DL_5731F5444, TRAES3BF063000030CFD_g, Traes_2BL_9212477E8, Traes_7BS_9976364E3, Traes_1DS_A53F7087B, Traes_5DS_E5971A8AB, Traes_2AL_D09788C02, Traes_5DL_AA55FBE2C, Traes_5DL_D994DF96F, Traes_1DL_626FA0846, Traes_4AL_5AB6E98C71, Traes_7AS_AA419BB2C, Traes_5AL_A76B5FDE6, TRAES3BF010400240CFD_g, Traes_1BL_95982DC5A, Traes_7AS_D0075B3DA1, EPlTAEG00000004412, Traes_6AS_C4E6D746E, EPlTAEG00000006810, Traes_4BL_9F2B03853,
TRAES3BF057600040CFD_g, Traes_3AL_562E40B1D, Traes_1AS_C7A8188D1, Traes_3B_908129DB2, Traes_6BS_627CC75C8, Traes_2DL_F0DAB64D5, Traes_4DL_BF07113EE, Traes_3AL_EEB8BBB6B, Traes_5DS_E58EBABFD, Traes_7AS_0F15B8F76, Traes_2DL_A9EEC4AAF, Traes_1DS_F6BDFABDF, EPlTAEG00000005295, TRAES3BF087400010CFD_g, Traes_3B_14CC6DD6D, Traes_6BL_C4530E4B7, Traes_1BL_AC45360811, Traes_3AS_A29644080, Traes_6BS_5275ED370, Traes_2DL_4ADA8D564, Traes_5BL_5C2AF3445, Traes_1DS_41F80CF4F, EPlTAEG00000008296, Traes_2AS_EEB8BBB6B, TRAES3BF026100060CFD_g,
Traes_1DS_346A34A43, Traes_4AL_5B5B861D1, Traes_5BS_0DED3EDB6, Traes_4AL_096D26391, Traes_1BS_FB7D1E170, Traes_2DS_EE20139F8, Traes_1DL_8117B4FBD, Traes_7DS_B4756536E, EPlTAEG00000002051, EPlTAEG00000007239, Traes_3AL_1323B5BEF, Traes_1AL_E05417AFD, Traes_4AS_8E840E625, Traes_5AL_3EA8F4363, Traes_4AL_2E26DE3F6, Traes_2AL_D8CE492B7, Traes_4AL_EC68387BA, EPlTAEG00000004786, Traes_6AL_93528EEAB, Traes_2BS_64DC676E3, Traes_2AL_89AA49A58, TRAES3BF008500070CFD_g, Traes_7AS_EFD173FDB, Traes_4AL_CF9DF337F, Traes_2AL_F68D162A8,
Traes_5DS_8390F804C, Traes_1BL_D2300DD19, Traes_1DL_9CDB63DCB, Traes_6AS_E89EE5F07, Traes_7DL_1C864D382, Traes_7AS_8336BE8C1, Traes_5BL_44A8BCF95, Traes_7BL_C09CECD07, Traes_6DS_C04E71D8F, Traes_2BL_FDE5A101F, Traes_6DL_2A8002D441, Traes_5DL_7708E893A, Traes_5BS_F36388166, Traes_1BS_E1EADB03B1, Traes_1AL_D14E918FD, Traes_6BS_98B1DAFB9, TRAES3BF014000010CFD_g, Traes_6AL_A104F5F9E, Traes_7BS_710049DFE, Traes_6AL_279FFF8B0, Traes_1BS_393024547, Traes_2BS_F4288E0B3, Traes_1AS_1976C9D1D, TRAES3BF082500050CFD_g, Traes_6DL_1E8562513,
Traes_7DL_D282D3A90, EPlTAEG00000002698, Traes_7BS_F1BCCB8D3, Traes_6DS_60FD782AC, Traes_7DS_53584A6AD, Traes_2BS_736EF207B1, Traes_7BS_4F3FBCDA2, Traes_4DS_7A91CDB3F, Traes_7BS_89CB673E1, Traes_1AS_6BF7DE245, Traes_2BL_11A4F903B, Traes_7AS_CC337803A, Traes_4AL_64F3A317D, Traes_1BL_DF4C76175, Traes_7AL_B58112C48, Traes_4BL_7DA9F84D0, Traes_7BL_6279CEDF3, Traes_4BL_C2B1D30BD, Traes_4BS_86B854BD3, Traes_4DL_80CF92C2D, Traes_6AL_86D5CB0E6, TRAES3BF072400270CFD_g, Traes_7DL_F51807989, Traes_2AS_D11AD107B, Traes_2AL_E0AB32412,
Traes_4AL_F00707FAF, Traes_6DL_F1BADAEB71, Traes_7AS_95F4E4729, Traes_4BS_34AF89ACE, Traes_6AL_223418004, Traes_5DS_45B42608B, Traes_4BS_673FC21B2, EPlTAEG00000002616, Traes_6AL_A5C74F8BD, TRAES3BF000900010CFD_g, EPlTAEG00000010043, Traes_4BS_B7583C9C0, Traes_2DS_FDC2C31F5, Traes_2AL_D2CC35E59, TRAES3BF061500180CFD_g, Traes_3DS_0C812CC40, Traes_5DL_5C618315E, Traes_4BS_A82D5F753, Traes_6AS_4A7414EA9, TRAES3BF091600190CFD_g, Traes_4DS_A92601DB4, Traes_4AL_DB968247F, Traes_6DL_D1C9CE275, Traes_1BL_5BCCD53AE, Traes_5BL_65826E1A1,
Traes_6DL_885B97D07, Traes_6AS_643BD8239, Traes_4BS_787A31F78, Traes_1DL_2154CA1B7, Traes_6AL_9A1102477, Traes_7BL_1EF051BA2, Traes_6DL_D3EA19F4E, Traes_5AL_12FDD7791, Traes_6AL_487ACBF08, TRAES3BF091400430CFD_g, Traes_1AS_CBAA16B27, Traes_1DL_1D9958B1E, Traes_2DS_06941F4A8, Traes_2BL_598D648D8, Traes_4BL_29D288B35, Traes_5AS_7BFB385EF, Traes_5AL_8897C02C7, Traes_7AS_55FA7A91F, Traes_6DL_C160E8CEF, Traes_6DS_722D920AF, Traes_6AL_934E7B624, Traes_5BS_AE808B2D5, TRAES3BF052700120CFD_g, Traes_2DS_AF32C840A, Traes_2AL_436D234EE,
Traes_5BL_9C1318B2F, Traes_6BL_ACAF0DF52, Traes_7BL_EE72D8712, Traes_7AL_A647529F4, EPlTAEG00000003598, Traes_4BL_21CD1442B, Traes_5AL_2C7CD0CA2, Traes_4DS_82B9B88A9, EPlTAEG00000008717, Traes_4DS_28BFE50C5, Traes_7DL_91E866850, Traes_7AS_A73083B53, Traes_5BL_581C3F5DA, Traes_5DL_327C5EBE2, Traes_1BL_282ACB9CF, Traes_5BS_80242E7D6, Traes_7BS_512DAD90D, EPlTAEG00000001998, Traes_5BL_FBFF95A0F, Traes_2AS_D4BDFE8EC, Traes_4BL_29FC61126, Traes_5DL_DDFA4F1BF, Traes_4AL_1824336B8, EPlTAEG00000003469, Traes_4BS_9FFE89D57,
Traes_2AS_E27D25DA3, Traes_1AL_8DAD49AC3, EPlTAEG00000009357, Traes_5AL_047289738, Traes_7DS_15727C232, Traes_2BS_CA02DC5B2, Traes_4AS_0194CD713, Traes_6BL_55882F049, Traes_2BL_06F21B5CB, EPlTAEG00000000339, Traes_1BL_63827D92B, Traes_2DL_BE754F0C1, Traes_5BL_642EB7042, Traes_3DL_C0B28B652, Traes_7AS_502F489FC, Traes_5DS_CD764C0AC, Traes_1BL_FD25E32FE, EPlTAEG00000005125, TRAES3BF111600150CFD_g, Traes_5DS_C48D223DC, Traes_4BL_94FC6FE9E, Traes_2BS_718E091E0, Traes_2DS_AADE97C6D, Traes_3AL_B21FE056C, Traes_1AS_36FA408BF,
Traes_6DS_DD234B116, Traes_6BL_3D04C0CF7, TRAES3BF099600130CFD_g, TRAES3BF091900010CFD_g, Traes_4BL_596FE9C04, Traes_3AL_7716FCD59, Traes_1BS_E0F21D7B0, Traes_5BL_B37F69F82, Traes_6DL_390A74340, Traes_7BS_E9426AD07, Traes_5DS_ABC09D5E7, TRAES3BF035300070CFD_g, Traes_7DS_BF90D232B, Traes_4AL_4653F40EF, Traes_5DL_F6B53BF4E, Traes_5BL_B587530F4, Traes_2AL_099EF44B3, EPlTAEG00000003149, Traes_2BL_A1F2BF8FC, Traes_6AL_A107843EF, Traes_2DS_3569AEDFB, Traes_4BS_880FA02AB, Traes_3B_0A9BE4949, Traes_1AS_412969CF4, Traes_5AL_DD7629EC7,
Traes_4BL_A2B32FCEE, Traes_6AL_DF6863EF7, Traes_7AL_9026A429E, TRAES3BF046400010CFD_g, Traes_7AS_86D1B6516, Traes_7DL_E1D7A51C8, Traes_6DL_95223E1E7, Traes_1DL_0ED1C5B8E, Traes_1BS_5F9257978, Traes_1AS_1CBC21AE8, Traes_5BL_9663AB85C, Traes_4AS_32531972C, Traes_6DL_CAEE80DA0, Traes_6DS_C858983B7, Traes_2DS_3C9BB1430, Traes_5DS_AAFC44739, Traes_5DL_EBE8A2839, Traes_4BS_7322F0DC2, Traes_4DS_AF4723B66, Traes_1BL_CFD471B75, Traes_3DL_BF4EF63CA, Traes_7AL_F36D340F4, EPlTAEG00000008599, TRAES3BF046100080CFD_g, Traes_2BS_5D8A12252,
Traes_2DS_D8DC6D0D3, Traes_4DL_8F0255401, Traes_5BL_EB3A45005, Traes_1DL_612948031, Traes_2BL_E062290D0, Traes_6DS_121CC2DA9, Traes_6AL_64BAE3CE7, Traes_3AS_8F39767D41, Traes_2DS_724FFE15E, Traes_1AL_178EFD20C, Traes_2BS_18264AA5C, TRAES3BF072800030CFD_g, Traes_2AL_F66956C73, Traes_2BL_55007EC0A, Traes_2DL_63EFB2351, Traes_4DS_5DF048775, Traes_7AL_58429010B, Traes_2DL_4AD6A050F, Traes_6DS_6975B51071, TRAES3BF006900120CFD_TG, Traes_7DS_344FF0A7C, Traes_7AL_955F54182, Traes_4AL_C1D3DC55D, EPlTAEG00000005803, Traes_2DL_11B2302AA,
Traes_2BS_4F5812F62, TRAES3BF092000180CFD_g, Traes_5DL_8ABCB84A7, Traes_4AL_D435B7DFB, EPlTAEG00000004530, Traes_4BL_14360BF32, Traes_1AS_1701F7F96, TRAES3BF066000010CFD_g, Traes_6DS_5CD55B199, Traes_2AS_298F369BE, Traes_7DS_476B785E6, Traes_4BL_83302D21A, Traes_5BS_C8CC4CAE0, Traes_2DS_1CCC6EE72, Traes_1AL_143E57B72, Traes_1BL_206DD5100, Traes_2AL_7BDBA1145, TRAES3BF026200060CFD_g, EPlTAEG00000004377, Traes_7DL_F3CFECE99, TRAES3BF078500090CFD_g, Traes_6BS_F74C5C315, TRAES3BF002600120CFD_g, Traes_2BL_044626FCE, Traes_7BL_DBE5F112F,
Traes_1BS_6B1296240, Traes_2AS_B6A9A23D7, Traes_2BL_205903D2C, Traes_4AL_EC565F87F, Traes_5BL_57FD3AD51, EPlTAEG00000009321, Traes_2DS_D7799B2CD, Traes_7BL_97ADB0D8A, Traes_4DL_DAB148F8A, Traes_1AS_D6F9EB924, Traes_1AL_7C1F1853B, Traes_6DS_5956D7517, Traes_6DS_C7C1FFE0C, Traes_6DS_773E12B84, Traes_4DS_B6D778B5C, Traes_6BS_4422D6A50, Traes_6AL_B5FCB7272, TRAES3BF116700010CFD_g, Traes_2AS_1BCD8C55D, Traes_5BL_F977DE803, Traes_4DS_54CE7EA5E, Traes_3AL_6C1572EFB, Traes_5DL_95DBDBAD1, Traes_6DL_D81C0C09C, Traes_4DS_F5534777D,
Traes_7AS_074D242E21, Traes_5DL_A0AEC0694, Traes_5AL_315285EFC1, Traes_3AS_D687968CC, EPlTAEG00000001974, Traes_2AS_C9B034A45, Traes_4AL_464720845, EPlTAEG00000002488, Traes_3DS_909E445F1, Traes_5DL_FF0D44409, Traes_2BS_3E10736A3, Traes_7DS_214FB356C, Traes_2AS_6F531FBB5, Traes_4DL_CC4C3EE80, TRAES3BF027600030CFD_g, Traes_3AL_8FB21718C, Traes_2BL_BEFBDF48E1, Traes_3AL_7F6DCF073, Traes_5BL_ACCC73C8B, TRAES3BF032400020CFD_g, Traes_2AL_563E4E901, Traes_4DL_D49E6F6C8, Traes_5BL_BF6BA47D7, Traes_4BS_20BE06923, Traes_6DL_4CD7E2BBE,
Traes_2DS_6CCBE2BA7, Traes_1DL_008837571, Traes_2AS_CFDB70145, Traes_5DL_795B40CD2, TRAES3BF050800230CFD_g, Traes_2DS_D0075B3DA, Traes_3AL_DAE1A2E0F, Traes_1BL_7A584FBE4, Traes_7DL_F2EF2631B, EPlTAEG00000004687, Traes_5BL_A4B8421A7, Traes_3DL_BF5DFF112, Traes_7DL_F0110933B, TRAES3BF076800010CFD_TG, Traes_3DS_754C42C06, TRAES3BF167600010CFD_g, EPlTAEG00000004258, Traes_5AL_2801ED4FE, Traes_5DL_27DFF64C6, TRAES3BF092100070CFD_g, Traes_1BL_49BF78501, TRAES3BF028300010CFD_g, Traes_5BL_81F00581B, Traes_2DL_BDA92AA98, EPlTAEG00000000039,
Traes_7AS_EE36B78281, Traes_2BL_67EC13BF1, Traes_2DL_797309CDD, Traes_2AL_2CC128FD6, Traes_4BS_FE46A63A7, Traes_7DS_36B6FFC36, Traes_6AS_81A8F6227, Traes_2AS_06CB3C00B, Traes_2BS_7BB456215, Traes_2AS_7F573BF04, Traes_5BL_75DD32BF7, Traes_2AL_8A23618BA, Traes_1AL_420E2E456, Traes_7DL_385BBE1CF, Traes_1AS_C10C60219, Traes_4AL_826BDEABF, TRAES3BF018700010CFD_g, Traes_7DL_E329E3B6E, Traes_5AL_1F4EF559C, EPlTAEG00000004320, Traes_4DS_EB3F07DB7, TRAES3BF279000220CFD_g, Traes_4BS_B828FAD30, Traes_6DS_11950724B, Traes_7AS_185E3E15E,
Traes_6BS_BBD5CBCE8, Traes_3AL_152A7186A, Traes_6DS_F95C12EBB, Traes_4BS_054F58F6C, Traes_1AL_0458C8353, Traes_2DL_5C1DDA41C, EPlTAEG00000006434, Traes_7DL_3D7E91E2B, Traes_7DL_DD6325932, Traes_5BL_6CA886867, Traes_2BL_D31536F67, Traes_7BS_FD25753C1, Traes_4DL_26A958CDD, Traes_2DL_2536A1C8C, Traes_4BL_C5C94B24F, Traes_5DL_AB2DC15EC, Traes_4DL_075CEB82F, Traes_6AL_BFF9BD51D, Traes_4DL_22E8337FC, Traes_6DL_3B2B24154, Traes_6AS_BE330DFE7, TRAES3BF033600050CFD_g, Traes_3AL_DABE7199F, TRAES3BF010600060CFD_g, Traes_7AL_82A50BB4C,
Traes_3AS_A06BE8350, EPlTAEG00000006469, Traes_4DS_35269C392, Traes_7BS_D8A3A6004, Traes_2BL_7C6ECC280, EPlTAEG00000009525, Traes_1AS_CB0026A47, Traes_4AL_350F24589, Traes_7AL_13587A663, Traes_7DL_71B9E87E0, Traes_6AS_DF6C22BF3, Traes_4DL_DB198125D, Traes_6DL_689A061F0, Traes_1BS_E7E15B427, TRAES3BF044200160CFD_g, TRAES3BF161200020CFD_g, Traes_2DL_DFBF605BC, Traes_1DS_390A3F5B1, Traes_4DL_1F9D2B0F2, Traes_2BL_8495512BD1, Traes_4AS_45BBB36F9, Traes_4BL_0C86BB8F2, Traes_2DS_028A5DF77, Traes_5DL_3E387C783, Traes_7AS_FCA03D0CB,
TRAES3BF077700050CFD_g, TRAES3BF091000070CFD_g, Traes_7AS_D09F0C912, Traes_4AS_66E6E01E0, Traes_2AL_59959C979, Traes_6AS_33F61B348, TRAES3BF084600030CFD_g, TRAES3BF041800050CFD_g, Traes_1DL_59EBCA2C0, Traes_7AS_A05CA5802, Traes_2AS_FB3FC3B4B, Traes_4AL_193A5756A, EPlTAEG00000006039, Traes_2BL_7B8106314, Traes_2AL_462550327, TRAES3BF034700070CFD_g, Traes_2AS_DEFD5468C, Traes_7BL_530E9D7561, Traes_6AL_26144F78E, Traes_6BS_1AE1C47BC, TRAES3BF050800260CFD_g, Traes_1DS_EEE087478, TRAES3BF264600010CFD_g, Traes_7AS_D90A9DFAD, Traes_2DS_729041482,
Traes_3DL_EA11AA497, Traes_5AS_F5534777D, Traes_2AL_22B98E5D5, Traes_7AL_6D1591847, Traes_1AL_1C6B1457A, TRAES3BF061800020CFD_g, Traes_4BL_7DA2E017F, TRAES3BF178900010CFD_g, Traes_3DS_0AC8B11E2, Traes_1AL_9026A429E, Traes_5BL_65AD61EB7, Traes_7DL_BF855D6F9, Traes_7DS_560C3917F, Traes_2DS_9A08AAEE4, EPlTAEG00000008909, Traes_5DL_4D9BA79EF, Traes_1AL_3D9EA5952, Traes_4BL_803AC4E241, Traes_2DS_20F748657, Traes_7DS_B27C142A3, Traes_6AL_54D562BC2, Traes_7DL_97DA08203, TRAES3BF018600030CFD_g, Traes_3AL_DF4C76175, EPlTAEG00000005725,
Traes_6DL_6F337B912, TRAES3BF055900010CFD_g, Traes_4BS_34E44A827, EPlTAEG00000002648, Traes_5BL_B1F704307, Traes_1AS_93074CFEA, Traes_4AL_89AD33E29, Traes_1DS_1EB6E04F8, Traes_2AL_48B239DD6, Traes_2DL_589E1A2F5, Traes_7BL_0CD3BD38C, Traes_2DS_6707A5763, Traes_7AS_1FF425026, Traes_7DL_C74CE92CC, Traes_7AS_C25A349A9, Traes_4AL_F5534777D, Traes_4AS_164F2FC6C, TRAES3BF010400370CFD_g, Traes_2AS_F0521C4F2, Traes_5DL_C47F92764, EPlTAEG00000002303, Traes_2BS_B3A88F254, Traes_2BS_CCF195D52, Traes_1AS_655E0ECF6, Traes_5AS_73444E195,
Traes_7DS_2C35AD504, Traes_7DL_CFBA812CB, Traes_7DS_C288B7233, Traes_7AL_0A6CD0C9D, Traes_2DL_43C7643F7, Traes_5BL_1FC1BC551, Traes_5DL_A1959AD3A, Traes_4AL_E0E01F494, Traes_4BL_39D269E13, Traes_4BS_06DC8C269, Traes_7DL_F130DB97D, TRAES3BF053100400CFD_g, EPlTAEG00000001330, Traes_7BL_577C66BB8, Traes_6DS_D5C607D6F, Traes_4AL_3FFAD44ED, Traes_3B_75325B91C, Traes_7AS_71B4C13A6, Traes_6DL_6FAD063EE, Traes_5BL_521F5B526, EPlTAEG00000003103, Traes_5AL_EDF2DD187, Traes_3AL_5FE3D0E5F, Traes_5DL_B7A987079, Traes_7DL_20EC9096A,
Traes_2DL_D5377D922, TRAES3BF021900080CFD_g, Traes_2BS_1FE24E02F, Traes_1AL_EEF9D88DA, Traes_1DL_1A8264FDC, Traes_2BL_336B91201, Traes_7BS_CF3224FD0, Traes_5AL_C74A6A26D, TRAES3BF063300030CFD_g, Traes_7BS_0B1F58B15, Traes_1DS_FD6D9C488, Traes_6AL_6CCEADD76, Traes_4AS_024E8FAF4, Traes_7DS_32DFD8F61, Traes_5BS_F6294ED5B, Traes_2AL_E32D2987E, Traes_7DS_D97817E6A, Traes_2DS_0F2500A60, Traes_7DS_8EF34D883, Traes_5DL_56CD9199A, EPlTAEG00000009424, Traes_4BS_9026A429E, Traes_1DL_A7BB2E556, Traes_4AL_1CC5A956F, Traes_1BL_952658F15,
Traes_4DL_8C038D25B, Traes_7AL_78100D515, Traes_3AL_5790EDDE7, Traes_5BL_99FEB50F9, Traes_1DL_A13A0A18B, TRAES3BF180700010CFD_g, TRAES3BF059100030CFD_g, Traes_2BL_0899414CC, EPlTAEG00000006406, Traes_4AS_F11702AE2, Traes_5DL_F98BB2FF5, EPlTAEG00000002802, Traes_1BS_DB9A576D4, Traes_2BL_0F7F60E17, Traes_6AS_5A2E2A058, Traes_5DL_DE79437B6, Traes_3AL_241078CDA, Traes_6DL_0556AF211, Traes_1BS_7366111C01, TRAES3BF055800020CFD_g, Traes_6AL_5219FE373, Traes_4AL_858CE90C8, Traes_1BS_E67B9B190, Traes_4DL_D12504B88, Traes_7BS_F4F29E103,
Traes_1AL_C4EF63D71, EPlTAEG00000001248, Traes_7BS_C1511B041, TRAES3BF061200060CFD_g, Traes_7DS_814109E8B, EPlTAEG00000007279, Traes_6DL_D29E210A1, Traes_1BS_021920557, Traes_6DL_9872F14C6, EPlTAEG00000004747, Traes_1BL_918267EEC, Traes_5DL_D801CE58D, Traes_2AL_BB532DA7A, Traes_2DL_81E326F1A, Traes_2BL_C7941CDEA, Traes_7DS_2058D75AB, Traes_5AL_98521B264, Traes_7BL_28C34BF1C, TRAES3BF003100010CFD_g, Traes_2DL_7403A07F7, Traes_2DL_DF7B995C9, Traes_3AS_E696A41F8, TRAES3BF003800060CFD_g, Traes_5DS_D1FCA9D72, Traes_6DS_89224B2D5,
Traes_4BS_5CDD3FB35, Traes_4BL_3FB579782, Traes_3DL_1141AF7B9, Traes_2AL_45E1D3E52, Traes_6AL_707E90B7D, Traes_5DL_5DA6E1A09, Traes_4BL_3A376EDFD, Traes_5DL_FA626A188, Traes_1AL_6B871A8AF, Traes_1DS_309F807A1, Traes_4BS_7581BABEA, Traes_4AS_C9430F2A2, Traes_5BS_A97F85B24, Traes_1BS_F8324C365, Traes_6DS_A4316050C, Traes_5DL_9E83EAA81, Traes_7DL_48E0ED261, Traes_7AL_518330B7E, Traes_3DL_505EA28A7, Traes_1DL_CF795D310, Traes_4AS_EF940BBFF, Traes_7AL_9C5630A4A, Traes_1BS_79EF5B41A, Traes_2AL_3B3D7FA66, Traes_2AL_0F08552FB,
Traes_7BS_9D1E05CB7, Traes_3DS_BB1554F30, Traes_1DL_FB09192E6, Traes_7BL_2A04446D8, EPlTAEG00000007956, Traes_4AL_045792989, Traes_2BL_971EF25B5, Traes_5BL_16F62091B, Traes_6DS_4F8C29115, Traes_3AS_F441DDE21, TRAES3BF080100180CFD_g, Traes_5AL_EEB8BBB6B, Traes_6BS_6F8DEF103, Traes_4AL_ED56EF083, Traes_5BL_DB6E9FDB9, Traes_5AL_7B7ED105F, Traes_5DL_441DD388D, Traes_5DS_D7146A168, Traes_1BL_164A89B5B, Traes_3DS_C8A01FF84, TRAES3BF016700110CFD_g, Traes_4DL_325828141, Traes_6AL_D7A5FC09B, Traes_1DS_EFCC1617E, Traes_6DS_F27ABC4B6,
Traes_2AL_16AEBAEB5, Traes_5BS_9567922F7, Traes_5BL_A1D3A3447, Traes_4BS_FBA6F6E08, TRAES3BF168400270CFD_g, Traes_5BL_FB6FB75D9, Traes_6AL_F80E569D0, Traes_1AL_905ED296C, TRAES3BF000200040CFD_g, Traes_4BL_D4065CF2F, EPlTAEG00000000970, Traes_3DL_E7983BF89, Traes_4DS_39F851D36

Regulon: Traes_4AL_A02408BC8 targets
